L-proline biosynthesis in Streptomyces monashensis

Class: Amino-acid biosynthesis. Proteins placed by automatic annotation (unreviewed entries).

Sub-pathway: L-glutamate 5-semialdehyde from L-glutamate
Step 1 of 2: glutamate 5-kinase (EC 2.7.2.11). Genes: proB (BIV23_33475, A0A1S2PQI2)
  L-glutamate + ATP = L-glutamyl 5-phosphate + ADP [RHEA:14877]
Step 2 of 2: glutamate-5-semialdehyde dehydrogenase (EC 1.2.1.41). Genes: proA (BIV23_33465, A0A1S2PQZ2)
  L-glutamate 5-semialdehyde + phosphate + NADP(+) = L-glutamyl 5-phosphate + NADPH + H(+) [RHEA:19541]

Sub-pathway: L-proline from L-glutamate 5-semialdehyde
Step 1 of 1: pyrroline-5-carboxylate reductase (EC 1.5.1.2). Genes: proC (BIV23_44510, A0A1S2NWQ3)
  L-proline + NADP(+) = (S)-1-pyrroline-5-carboxylate + NADPH + 2 H(+) [RHEA:14109]
  L-proline + NAD(+) = (S)-1-pyrroline-5-carboxylate + NADH + 2 H(+) [RHEA:14105]

Not placed at a step:
Other members. Genes: BIV23_14225 (A0A1S2QFW8), BIV23_07070 (A0A1S2QM59)
